Heparin biosynthesis in Rhadina sibilatrix

Class: Glycan metabolism. Proteins placed by automatic annotation (unreviewed entries).

Member: [heparan sulfate]-glucosamine N-sulfotransferase (EC 2.8.2.8). Genes: Ndst1 (RHASIB_R00062, A0A7L2MWD0)
  alpha-D-glucosaminyl-[heparan sulfate](n) + 3'-phosphoadenylyl sulfate = N-sulfo-alpha-D-glucosaminyl-[heparan sulfate](n) + adenosine 3',5'-bisphosphate + 2 H(+) [RHEA:21980]
Other members. Genes: Ndst2 (RHASIB_R01432, A0A7L2MSS3), Ndst3 (RHASIB_R10742, A0A7L2MX85), Ndst4 (RHASIB_R12318, A0A7L2NDH3)
